UDP-alpha-D-glucuronate biosynthesis in Pseudogulbenkiania subflava DSM 22618

Class: Nucleotide-sugar biosynthesis. Proteins placed by automatic annotation (unreviewed entries).

Sub-pathway: UDP-alpha-D-glucuronate from UDP-alpha-D-glucose
Step 1 of 1: UDP-glucose 6-dehydrogenase (EC 1.1.1.22). Genes: SAMN02745746_01933 (A0A1Y6BW19)
  UDP-alpha-D-glucose + 2 NAD(+) + H2O = UDP-alpha-D-glucuronate + 2 NADH + 3 H(+) [RHEA:23596]
